Galactose metabolism - Clavibacter phaseoli
KEGG pathway cpha00052
Organism: Clavibacter phaseoli (Prokaryotes > Bacteria > Actinomycetota > Clavibacter)
The steps and any description are KEGG's general ones. This genome's genes are matched to them by orthology.
Class: Metabolism > Carbohydrate metabolism

Galactose degradation, Leloir pathway, galactose => alpha-D-glucose-1P (module M00632, complete in this genome):
1) D-Galactose <=> alpha-D-Galactose (R10619, EC 5.1.3.3). Catalysed by aldose 1-epimerase: FGI33_00720, FGI33_10340.
2) alpha-D-Galactose => alpha-D-Galactose 1-phosphate. ATP + alpha-D-Galactose <=> ADP + alpha-D-Galactose 1-phosphate (R01092, EC 2.7.1.6). Catalysed by galactokinase: galK (FGI33_00705).
3) alpha-D-Galactose 1-phosphate + UDP-glucose <=> UDP-alpha-D-galactose + D-Glucose 1-phosphate. UDP-glucose + alpha-D-Galactose 1-phosphate <=> D-Glucose 1-phosphate + UDP-alpha-D-galactose (R00955, EC 2.7.7.12). Catalysed by UDPglucose--hexose-1-phosphate uridylyltransferase: galT (FGI33_00710).
4) UDP-alpha-D-galactose <=> UDP-glucose. UDP-glucose <=> UDP-alpha-D-galactose (R00291, EC 5.1.3.2). Catalysed by UDP-glucose 4-epimerase: galE (FGI33_08155), FGI33_06925.

Further reactions:
- UDP-alpha-D-galactose <=> UDP-alpha-D-galactofuranose (R00505, EC 5.4.99.9). Catalysed by UDP-galactopyranose mutase: glf (FGI33_08215).
- D-Tagatose 6-phosphate <=> D-Tagatose 1,6-bisphosphate. D-Tagatose 6-phosphate + ATP <=> D-Tagatose 1,6-bisphosphate + ADP (R03236, EC 2.7.1.11). Catalysed by ATP-dependent phosphofructokinase / diphosphate-dependent phosphofructokinase: FGI33_10395.
- Lactose => alpha-D-Glucose + D-Galactose. Lactose + H2O <=> alpha-D-Glucose + D-Galactose (R01678, EC 3.2.1.23). Catalysed by beta-galactosidase: FGI33_02570, FGI33_11565.
- alpha-D-Glucose <=> alpha-D-Glucose 6-phosphate. ATP + alpha-D-Glucose <=> ADP + alpha-D-Glucose 6-phosphate (R01786, EC 2.7.1.2). Catalysed by glucokinase: FGI33_02415; glucokinase: FGI33_03735.
- Galactan => D-Galactose. Galactan + H2O <=> D-Galactose + Galactan (R01105, EC 3.2.1.23). Catalysed by beta-galactosidase: FGI33_02570, FGI33_11565; beta-galactosidase: FGI33_14505.
- alpha-D-Galactosyl-(1->3)-1D-myo-inositol <=> D-Galactose + myo-Inositol. alpha-D-Galactosyl-(1->3)-1D-myo-inositol + H2O <=> myo-Inositol + D-Galactose (R01194, EC 3.2.1.22). Catalysed by alpha-galactosidase: FGI33_11715.
- Raffinose => Sucrose. Raffinose + H2O <=> D-Galactose + Sucrose (R01103, EC 3.2.1.22). Catalysed by alpha-galactosidase: FGI33_11715.
- Sucrose => D-Glucose + D-Fructose. Sucrose + H2O <=> D-Fructose + D-Glucose (R00801, EC 3.2.1.20, 3.2.1.26). Catalysed by alpha-glucosidase: FGI33_10090, FGI33_14050; beta-fructofuranosidase: FGI33_14155.
- Raffinose => Melibiose. Raffinose + H2O <=> Melibiose + D-Fructose (R02410, EC 3.2.1.26). Catalysed by beta-fructofuranosidase: FGI33_14155.
- Melibiose => D-Galactose + D-Glucose. Melibiose + H2O <=> D-Galactose + D-Glucose (R01101, EC 3.2.1.22). Catalysed by alpha-galactosidase: FGI33_11715.
- Stachyose => D-Galactose + Raffinose. Stachyose + H2O <=> Raffinose + D-Galactose (R03634, EC 3.2.1.22). Catalysed by alpha-galactosidase: FGI33_11715.
- Stachyose => D-Gal alpha 1->6D-Gal alpha 1->6D-Glucose. Stachyose + H2O <=> D-Gal alpha 1->6D-Gal alpha 1->6D-Glucose + D-Fructose (R03635, EC 3.2.1.26). Catalysed by beta-fructofuranosidase: FGI33_14155.
- D-Gal alpha 1->6D-Gal alpha 1->6D-Glucose => Melibiose + D-Galactose. D-Gal alpha 1->6D-Gal alpha 1->6D-Glucose + H2O <=> D-Galactose + Melibiose (R05549, EC 3.2.1.22). Catalysed by alpha-galactosidase: FGI33_11715.
- D-Glucose 1-phosphate <=> UDP-glucose. UTP + D-Glucose 1-phosphate <=> Diphosphate + UDP-glucose (R00289, EC 2.7.7.9). Catalysed by UTP--glucose-1-phosphate uridylyltransferase: galU (FGI33_01065).
- D-Glucose 1-phosphate <=> alpha-D-Glucose 6-phosphate (R00959, EC 5.4.2.2). Catalysed by phosphoglucomutase: FGI33_10820.
- 3-beta-D-Galactosyl-sn-glycerol <=> Glycerol + D-Galactose. 3-beta-D-Galactosyl-sn-glycerol + H2O <=> D-Galactose + Glycerol (R01104, EC 3.2.1.22). Catalysed by alpha-galactosidase: FGI33_11715.
- Epimelibiose <=> D-Mannose + D-Galactose. Epimelibiose + H2O <=> D-Mannose + D-Galactose (R01329, EC 3.2.1.22). Catalysed by alpha-galactosidase: FGI33_11715.
- Melibiitol <=> D-Sorbitol + D-Galactose. Melibiitol + H2O <=> D-Sorbitol + D-Galactose (R02926, EC 3.2.1.22). Catalysed by alpha-galactosidase: FGI33_11715.

Modules complete in this genome:
- Galactose degradation, Leloir pathway, galactose => alpha-D-glucose-1P (M00632)
- UDP-Gal biosynthesis, Gal => UDP-Gal (M00554)
- UDP-Galf biosynthesis, UDP-Glc => UDP-Galf (M01004)
